# Tyrosine metabolism - Candidatus Nitrosopumilus koreensis
KEGG pathway nkr00350
Organism: Candidatus Nitrosopumilus koreensis (Prokaryotes > Archaea > Nitrososphaerota > Nitrosopumilus)
Derived from the reference map by orthology, which does not show that the pathway is active here.
Class: Metabolism > Amino acid metabolism

Reactions:
- L-Tyrosine <=> 3-(4-Hydroxyphenyl)pyruvate. L-Tyrosine + 2-Oxoglutarate <=> 3-(4-Hydroxyphenyl)pyruvate + L-Glutamate (R00734, EC 2.6.1.1, 2.6.1.9). Catalysed by aspartate aminotransferase: NKOR_02830, NKOR_04875; histidinol-phosphate aminotransferase: NKOR_08465.
- L-Tyrosine => 3,4-Dihydroxy-L-phenylalanine. L-Tyrosine + Oxygen <=> 3,4-Dihydroxy-L-phenylalanine + H2O (R00731, EC 1.14.18.1). Catalysed by tyrosinase: NKOR_02315.
- 5,6-Dihydroxyindole => Indole-5,6-quinone. 2 5,6-Dihydroxyindole + Oxygen <=> 2 Indole-5,6-quinone + 2 H2O (R04884, EC 1.14.18.1). Catalysed by tyrosinase: NKOR_02315.
- L-Tyrosine => Dopaquinone. 3,4-Dihydroxy-L-phenylalanine + L-Tyrosine + Oxygen <=> Dopaquinone + 3,4-Dihydroxy-L-phenylalanine + H2O (R02078, EC 1.14.18.1). Catalysed by tyrosinase: NKOR_02315.
- Succinate semialdehyde => Succinate. Succinate semialdehyde + NAD+ + H2O <=> Succinate + NADH + H+ (R00713, EC 1.2.1.16). Catalysed by succinate-semialdehyde dehydrogenase / glutarate-semialdehyde dehydrogenase: NKOR_08755.
- Succinate semialdehyde => Succinate. Succinate semialdehyde + NADP+ + H2O <=> Succinate + NADPH + H+ (R00714, EC 1.2.1.16, 1.2.1.79). Catalysed by succinate-semialdehyde dehydrogenase / glutarate-semialdehyde dehydrogenase: NKOR_08755.
- 3,4-Dihydroxyphenylethyleneglycol <=> 3,4-Dihydroxymandelaldehyde. 3,4-Dihydroxyphenylethyleneglycol + NAD+ <=> 3,4-Dihydroxymandelaldehyde + NADH + H+ (R04880, EC 1.1.1.1). Catalysed by alcohol dehydrogenase, propanol-preferring: NKOR_02700, NKOR_06810.
